MapMan bin: Solute transport > channel-mediated transport > OSCA-type calcium-permeable channel activities > calcium-permeable channel *(OSCA1)
Species: Solanum tuberosum
Database: MapMan bin assignment (Mercator4 v7, UniTato)
Identifier: 24.3.8.1
Parent bin: Solute transport > channel-mediated transport > OSCA-type calcium-permeable channel activities

Genes assigned to this bin (6):
- Soltu.DM.02G004410
- Soltu.DM.02G020550
- Soltu.DM.06G034830
- Soltu.DM.07G016170
- Soltu.DM.08G022100
- Soltu.DM.09G019240
